EMBL GEMs Flavobacterium haoranii DSM 22807: TCA cycle
Organism: Flavobacterium haoranii DSM 22807
3 reactions and 4 genes.
The model file names no subsystems; reactions are grouped by the subsystem or pathway that their identifiers have in BiGG, VMH, KEGG or MetaCyc, so a group may be only a fragment of its pathway.

reaction | equation | compartment | EC | gene rule | PMID
PC: Pyruvate carboxylase | ATP + Bicarbonate + Pyruvate → ADP + H+ + Oxaloacetate + Phosphate | cytosol | 6.4.1.1 | WP_072784999.1 | -
PDHcr: Pyruvate dehydrogenase (dihydrolipoamide dehydrogenase) reversible | NAD+ + Dihydrolipoamide → H+ + NADH + Lipoamide | cytosol | 1.8.1.4 | WP_072784908.1 or WP_072785928.1 | -
AKGDa: Oxoglutarate dehydrogenase (lipoamide) | 2-Oxoglutarate + H+ + Lipoamide ⇌ CO2 + S Succinyldihydrolipoamide | cytosol | 1.2.4.2 | WP_072782846.1 | -

Genes: WP_072782846.1, WP_072784999.1, WP_072784908.1, WP_072785928.1